A KEGG organism pathway
Organism: Rousettus aegyptiacus (Egyptian rousette) (Eukaryotes > Animals > Mammals > Chiroptera)
The steps and any description are KEGG's general ones. This genome's genes are matched to them by orthology.

[Genes]
* POLR1A (107506055): LOW QUALITY PROTEIN: DNA-directed RNA polymerase I subunit RPA1 [K02999; EC 2.7.7.6]
* POLR1H (107498075): DNA-directed RNA polymerase I subunit RPA12 [K03000]
* POLR1B (107514957): DNA-directed RNA polymerase I subunit RPA2 [K03002; EC 2.7.7.6]
* POLR1F (107518153): LOW QUALITY PROTEIN: DNA-directed RNA polymerase I subunit RPA43 [K03004]
* POLR1E (107511667): DNA-directed RNA polymerase I subunit RPA49 [K03005]
* POLR2A (107506406): LOW QUALITY PROTEIN: DNA-directed RNA polymerase II subunit RPB1 [K03006; EC 2.7.7.6]
* POLR2L (107507363): DNA-directed RNA polymerases I, II, and III subunit RPABC5 [K03007]
* POLR2J (107511792): DNA-directed RNA polymerase II subunit RPB11-a [K03008]
* POLR2K (107502500): DNA-directed RNA polymerases I, II, and III subunit RPABC4 [K03009]
* 107517862: DNA-directed RNA polymerases I, II, and III subunit RPABC4 [K03009]
* POLR2B (107517715): DNA-directed RNA polymerase II subunit RPB2 [K03010; EC 2.7.7.6]
* POLR2C (107514134): DNA-directed RNA polymerase II subunit RPB3 [K03011]
* POLR2D (107516873): DNA-directed RNA polymerase II subunit RPB4 [K03012]
* POLR2E (107500947): DNA-directed RNA polymerases I, II, and III subunit RPABC1 [K03013]
* POLR2F (107519278): DNA-directed RNA polymerases I, II, and III subunit RPABC2 [K03014]
* POLR2G (107501562): DNA-directed RNA polymerase II subunit RPB7 [K03015]
* POLR2H (107504910): DNA-directed RNA polymerases I, II, and III subunit RPABC3 isoform X1 [K03016]
* POLR2I (107497654): DNA-directed RNA polymerase II subunit RPB9 [K03017]
* POLR3A (107518069): DNA-directed RNA polymerase III subunit RPC1 [K03018; EC 2.7.7.6]
* POLR3K (107506150): DNA-directed RNA polymerase III subunit RPC10 [K03019]
* POLR1D (107516473): DNA-directed RNA polymerases I and III subunit RPAC2 [K03020]
* POLR3B (107512485): DNA-directed RNA polymerase III subunit RPC2 isoform X1 [K03021; EC 2.7.7.6]
* POLR3H (107505588): DNA-directed RNA polymerase III subunit RPC8 isoform X1 [K03022]
* POLR3C (107510004): DNA-directed RNA polymerase III subunit RPC3 [K03023]
* POLR3GL (107509965): DNA-directed RNA polymerase III subunit RPC7-like [K03024]
* POLR3G (107510992): DNA-directed RNA polymerase III subunit RPC7 isoform X1 [K03024]
* POLR3F (107511615): DNA-directed RNA polymerase III subunit RPC6 isoform X1 [K03025]
* POLR3D (107509230): DNA-directed RNA polymerase III subunit RPC4 [K03026]
* POLR1C (107501974): DNA-directed RNA polymerases I and III subunit RPAC1 isoform X1 [K03027]
* POLR3E (107516095): LOW QUALITY PROTEIN: DNA-directed RNA polymerase III subunit RPC5 [K14721]
* POLR2M (107518611): protein GRINL1A isoform X1 [K21987]
* CRCP (107507440): DNA-directed RNA polymerase III subunit RPC9 isoform X1 [K25304]
* POLR1G (107513609): DNA-directed RNA polymerase I subunit RPA34 isoform X1 [K25436]

The pathway described above: RNA polymerase - Rousettus aegyptiacus (Egyptian rousette)
KEGG pathway ray03020
Class: Genetic Information Processing > Transcription
